Photosynthesis > photophosphorylation > chlororespiration > NADH dehydrogenase-like (NDH) complex > subcomplex B
Zea mays, MapMan bin assignment (MapMan store resource 537)

Identifier: 1.1.8.1.3
Parent bin: Photosynthesis > photophosphorylation > chlororespiration > NADH dehydrogenase-like (NDH) complex
Child terms with annotated genes: Photosynthesis > photophosphorylation > chlororespiration > NADH dehydrogenase-like (NDH) complex > subcomplex B > component PnsB1/NDF1 (2); Photosynthesis > photophosphorylation > chlororespiration > NADH dehydrogenase-like (NDH) complex > subcomplex B > component PnsB2/NDF2 (2); Photosynthesis > photophosphorylation > chlororespiration > NADH dehydrogenase-like (NDH) complex > subcomplex B > component PnsB3/NDF4 (2); Photosynthesis > photophosphorylation > chlororespiration > NADH dehydrogenase-like (NDH) complex > subcomplex B > component PnsB4/NDF6 (1); Photosynthesis > photophosphorylation > chlororespiration > NADH dehydrogenase-like (NDH) complex > subcomplex B > component PnsB5/NDH18 (1)

Photosynthesis > photophosphorylation > chlororespiration > NADH dehydrogenase-like (NDH) complex > subcomplex B > component PnsB1/NDF1 (2):
LOC100275158, LOC103653300

Photosynthesis > photophosphorylation > chlororespiration > NADH dehydrogenase-like (NDH) complex > subcomplex B > component PnsB2/NDF2 (2):
LOC100216780, LOC100278292

Photosynthesis > photophosphorylation > chlororespiration > NADH dehydrogenase-like (NDH) complex > subcomplex B > component PnsB3/NDF4 (2):
- LOC100281322 (Ferredoxin pseudogene)
- LOC100273459 (electron carrier/ electron transporter/ iron ion binding protein)

Photosynthesis > photophosphorylation > chlororespiration > NADH dehydrogenase-like (NDH) complex > subcomplex B > component PnsB4/NDF6 (1):
LOC100276619

Photosynthesis > photophosphorylation > chlororespiration > NADH dehydrogenase-like (NDH) complex > subcomplex B > component PnsB5/NDH18 (1):
- LOC100274305 (Photosynthetic NDH subunit of subcomplex B 5 chloroplastic)
